One subsystem of EMBL GEMs Geobacter uraniireducens Rf4, a genome-scale metabolic model of Geobacter uraniireducens Rf4: 7 reactions and 12 genes.
The model file names no subsystems; reactions are grouped by the subsystem or pathway that their identifiers have in BiGG, VMH, KEGG or MetaCyc, so a group may be only a fragment of its pathway.

1. Agmatine deaminase, EC 3.5.3.12
   Agmatine + H2O → H+ + Ammonium + N-Carbamoylputrescine  (cytosol)
   Genes: WP_011938363.1

2. N-carbamoylputrescine amidohydrolase
   2 H+ + 2 H2O + N-Carbamoylputrescine → Bicarbonate + Ammonium + Putrescine  (cytosol)
   Genes: WP_011938362.1

3. Nitrous oxide reductase (nadh), EC 1.7.99.6
   H+ + Nitrous oxide + Nicotinamide adenine dinucleotide - reduced → H2O + Nicotinamide adenine dinucleotide + Nitrogen  (cytosol)
   Genes: WP_011938282.1

4. Nitrogenase
   16 ATP + 16 H2O + 4 Ferredoxin (reduced form 4:2) + Nitrogen → 16 ADP + 6 H+ + H2 + 2 Ammonium + 16 Phosphate + 4 Ferredoxin (oxidized form 4:2)  (cytosol)
   Genes: WP_011938101.1 and WP_011938102.1 and WP_011938103.1 and WP_011938127.1 and WP_011938128.1 and WP_011938129.1 and WP_011938130.1

5. Nitrite Reductase (Ubiquinole-8, periplasm)
   3 Ubiquinol-8 [cytosol] + 2 H+ [periplasm] + Nitrite [periplasm] → 3 Ubiquinone-8 [cytosol] + 2 H2O [periplasm] + Ammonium [periplasm]

6. Nitrite Reductase (Menaquinole-8, periplasm)
   3 Menaquinol 8 [cytosol] + 2 H+ [periplasm] + Nitrite [periplasm] → 3 Menaquinone 8 [cytosol] + 2 H2O [periplasm] + Ammonium [periplasm]
   Genes: WP_011937600.1 and WP_011937601.1

7. Nitrite reductase (cytochrome) periplasmic
   8 H+ + Nitrite + 6 Periplasmic cytochromes c type - reduced → 2 H2O + Ammonium + 6 Periplasmic cytochromes c type oxidized  (periplasm)
   Genes: WP_011937601.1

Genes: WP_011938363.1, WP_011938362.1, WP_011938282.1, WP_011938101.1, WP_011938102.1, WP_011938103.1, WP_011938127.1, WP_011938128.1, WP_011938129.1, WP_011938130.1, WP_011937600.1, WP_011937601.1

Subsystem: Nitrogen metabolism